A KEGG organism pathway
Organism: Enhydra lutris kenyoni (northern sea otter) (Eukaryotes > Animals > Mammals > Carnivora)
The steps and any description are KEGG's general ones. This genome's genes are matched to them by orthology.

Interactions and regulation (reference wiring, genes placed by orthology):
- SEC13 binds SEC24C/SEC24B and SAR1B/SAR1A.
- PREB activates SAR1B/SAR1A.
- 111160241 [ERO1L]/111144739 [ERO1LB] activates 111160335 [PDIA1] group (111160335 [PDIA1], 111154460 [PDIA4], 111154194 [PDIA6], 111156498 [ERP29], 111156644 [TXNDC5]).
- BCAP31 binds the complex of 111156724 [SSR1] group (111156724 [SSR1], 111138947 [SSR2], 111147989 [SSR3], 111139117 [SSR4]) + SEC61A2 group (SEC61A2, SEC61A1, SEC61B, SEC61G).
- SVIP inhibits 111154172 [UBXN2A] group (111154172 [UBXN2A], 111161886 [UBXN6], 111144539 [UBXN8], 111141539 [NSFL1C]) and 111160312 [NPLOC4].
- SVIP binds VCP.
- 111154172 [UBXN2A] group binds VCP.
- 111160312 [NPLOC4] binds VCP and 111142640 [UFD1].
- 111148064 [EIF2AK3] activates 111148773 [EIF2S1] by phosphorylation.
- 111148064 [EIF2AK3] activates NFE2L2.
- 111148773 [EIF2S1] activates 111157635 [ATF4].
- 111157635 [ATF4] activates 111160240 [DDIT3] and 111160734 [PPP1R15A].
- 111160734 [PPP1R15A] inhibits 111148773 [EIF2S1] by dephosphorylation.
- 111160240 [DDIT3] inhibits BCL2.
- NFE2L2 activates 111160240 [DDIT3].
- 111149055 [WFS1] inhibits 111151136 [ATF6A]/111152366 [ATF6B].
- 111151136 [ATF6A]/111152366 [ATF6B] activates 111160240 [DDIT3].
- 111158091 [ERN1] activates 111145476 [TRAF2]/111146100 [TRAF2] and 111160084 [XBP1].
- 111145476 [TRAF2]/111146100 [TRAF2] activates 111147502 [MAP3K5].
- 111147502 [MAP3K5] activates 111161723 [MAP2K7].
- 111161723 [MAP2K7] activates 111144860 [JNK]/111154016 [JNK]/111158897 [JNK].
- 111160084 [XBP1] activates 111160240 [DDIT3].
- BCL2 inhibits 111160657 [BAX]/111152355 [BAK].
- 111160657 [BAX]/111152355 [BAK] activates 111149415 [CAPN1]/111150685 [CAPN2].
- 111149415 [CAPN1]/111150685 [CAPN2] activates 111153889 [CASP12].

Genes:
- 111148165: mannosyl-oligosaccharide glucosidase [K01228; EC 3.2.1.106]
- 111143503: mannosyl-oligosaccharide 1,2-alpha-mannosidase IB [K01230; EC 3.2.1.113]
- 111147542: mannosyl-oligosaccharide 1,2-alpha-mannosidase IA isoform X1 [K01230; EC 3.2.1.113]
- 111154597: mannosyl-oligosaccharide 1,2-alpha-mannosidase IC isoform X1 [K01230; EC 3.2.1.113]
- 111149415: calpain-1 catalytic subunit [K01367; EC 3.4.22.52]
- 111155022: peptide-N(4)-(N-acetyl-beta- glucosaminyl)asparagine amidase isoform X1 [K01456; EC 3.5.1.52]
- 111160657: apoptosis regulator BAX isoform X1 [K02159]
- BCL2 (111154217): apoptosis regulator Bcl-2 [K02161]
- 111141245: S-phase kinase-associated protein 1 isoform X1 [K03094]
- 111145476: TNF receptor-associated factor 2-like [K03173; EC 2.3.2.27]
- 111146100: TNF receptor-associated factor 2 isoform X1 [K03173; EC 2.3.2.27]
- 111148773: eukaryotic translation initiation factor 2 subunit 1 [K03237]
- 111140378: heat shock 70 kDa protein 1 [K03283]
- 111150684: heat shock cognate 71 kDa protein-like isoform X1 [K03283]
- 111152250: heat shock 70 kDa protein 1-like [K03283]
- 111152323: heat shock 70 kDa protein 1 [K03283]
- 111153698: heat shock cognate 71 kDa protein [K03283]
- 111156739: heat shock cognate 71 kDa protein-like isoform X1 [K03283]
- 111159682: heat shock cognate 71 kDa protein-like isoform X1 [K03283]
- 111154336: cullin 1 [K03347]
- 111150685: calpain-2 catalytic subunit [K03853; EC 3.4.22.53]
- 111157501: E3 ubiquitin-protein ligase RBX1 isoform X1 [K03868; EC 2.3.2.32]
- 111147500: heat shock protein HSP 90-beta [K04079]
- 111148518: heat shock protein HSP 90-alpha [K04079]
- 111157635: cyclic AMP-dependent transcription factor ATF-4 [K04374]
- 111147502: mitogen-activated protein kinase kinase kinase 5 isoform X1 [K04426; EC 2.7.11.25]
- 111161723: dual specificity mitogen-activated protein kinase kinase 7 isoform X1 [K04431; EC 2.7.12.2]
- 111144860: mitogen-activated protein kinase 8 [K04440; EC 2.7.11.24]
- 111154016: mitogen-activated protein kinase 10 isoform X1 [K04440; EC 2.7.11.24]
- 111158897: mitogen-activated protein kinase 9 isoform X1 [K04440; EC 2.7.11.24]
- 111160240: DNA damage-inducible transcript 3 [K04452]
- 111138849: ubiquilin-4 isoform X1 [K04523]
- 111139788: ubiquilin-2 isoform X1 [K04523]
- 111153560: ubiquilin-1 isoform X1 [K04523]
- 111159601: ubiquilin-3 [K04523]
- 111154609: ubiquitin-conjugating enzyme E2 J2 [K04554; EC 2.3.2.23]
- 111155706: ubiquitin-conjugating enzyme E2 G2 isoform X1 [K04555; EC 2.3.2.23]
- 111158711: E3 ubiquitin-protein ligase parkin [K04556; EC 2.3.2.31]
- 111139117: translocon-associated protein subunit delta [K04571]
- 111153889: caspase-12-like isoform X1 [K04741; EC 3.4.22.-]
- 111149570: neutral alpha-glucosidase AB isoform X1 [K05546; EC 3.2.1.207]
- NFE2L2 (111142427): nuclear factor erythroid 2-related factor 2 isoform X1 [K05638]
- 111140862: ubiquitin-conjugating enzyme E2 D2 [K06689; EC 2.3.2.23]
- 111145114: ubiquitin-conjugating enzyme E2 D1 isoform X1 [K06689; EC 2.3.2.23]
- 111156875: ubiquitin-conjugating enzyme E2 D3 isoform X1 [K06689; EC 2.3.2.23]
- STT3A (111153869): dolichyl-diphosphooligosaccharide--protein glycosyltransferase subunit STT3A [K07151; EC 2.4.99.18]
- STT3B (111159066): dolichyl-diphosphooligosaccharide--protein glycosyltransferase subunit STT3B [K07151; EC 2.4.99.18]
- SEC61G (111157034): protein transport protein SEC61 subunit gamma and related proteins [K07342]
- 111150508: membrane-bound transcription factor site-2 protease isoform X1 [K07765; EC 3.4.24.85]
- SAR1B (111141093): GTP-binding protein SAR1b [K07953; EC 3.6.5.-]
- SAR1A (111145345): GTP-binding protein SAR1a [K07953; EC 3.6.5.-]
- 111158868: calnexin [K08054]
- 111158840: protein disulfide-isomerase A3 [K08056; EC 5.3.4.1]
- 111162396: calreticulin [K08057]
- 111162440: glucosidase 2 subunit beta-like isoform X1 [K08288]
- PRKCSH (111162443): glucosidase 2 subunit beta isoform X1 [K08288]
- 111153024: membrane-bound transcription factor site-1 protease isoform X1 [K08653; EC 3.4.21.112]
- 111158091: serine/threonine-protein kinase/endoribonuclease IRE1 [K08852; EC 2.7.11.1, 3.1.26.-]
- 111148064: eukaryotic translation initiation factor 2-alpha kinase 3 [K08860; EC 2.7.11.1]
- 111160084: LOW QUALITY PROTEIN: X-box-binding protein 1 [K09027]
- 111152366: cyclic AMP-dependent transcription factor ATF-6 beta [K09049]
- 111151136: cyclic AMP-dependent transcription factor ATF-6 alpha [K09054]
- SEC61B (111146146): protein transport protein SEC61 subunit beta [K09481]
- 111155400: heat shock 70 kDa protein 4L isoform X1 [K09485]
- 111158540: heat shock protein 105 kDa isoform X1 [K09485]
- 111153750: hypoxia up-regulated protein 1 [K09486]
- 111142066: endoplasmin isoform X1 [K09487]
- 111146005: 78 kDa glucose-regulated protein isoform X1 [K09490; EC 5.6.1.10]
- 111146318: dnaJ homolog subfamily A member 1 [K09502]
- 111157395: dnaJ homolog subfamily A member 2 [K09503]
- 111162437: dnaJ homolog subfamily B member 1 isoform X1 [K09507]
- 111144839: dnaJ homolog subfamily B member 2 isoform X1 [K09508]
- 111149440: dnaJ homolog subfamily B member 11 isoform X1 [K09517]
- 111154963: dnaJ homolog subfamily B member 11-like [K09517]
- 111144771: dnaJ homolog subfamily B member 12 isoform X1 [K09518]
- 111155601: dnaJ homolog subfamily C member 1 [K09521]
- 111146959: dnaJ homolog subfamily C member 3 [K09523]
- 111141805: dnaJ homolog subfamily C member 5 isoform X1 [K09525]
- 111155482: dnaJ homolog subfamily C member 5B [K09525]
- 111158512: dnaJ homolog subfamily C member 5G [K09525]
- DNAJC10 (111155222): dnaJ homolog subfamily C member 10 isoform X1 [K09530; EC 1.8.4.-]
- 111158295: translocation protein SEC63 homolog [K09540]
- 111155751: alpha-crystallin A chain [K09541]
- 111153702: alpha-crystallin B chain isoform X1 [K09542]
- BAG1 (111145885): BAG family molecular chaperone regulator 1 [K09555]
- BAG2 (111152341): BAG family molecular chaperone regulator 2 [K09556]
- 111156201: E3 ubiquitin-protein ligase CHIP [K09561; EC 2.3.2.27]
- 111139577: hsp70-binding protein 1 isoform X1 [K09562]
- 111160335: protein disulfide-isomerase [K09580; EC 5.3.4.1]
- 111154460: protein disulfide-isomerase A4 [K09582; EC 5.3.4.1]
- 111154194: protein disulfide-isomerase A6 [K09584; EC 5.3.4.1]
- 111156498: endoplasmic reticulum protein 29 [K09586]
- 111154267: protein ERGIC-53 [K10080]
- 111153226: protein ERGIC-53-like isoform X1 [K10081]
- 111140795: vesicular integral-membrane protein VIP36 [K10082]
- 111143820: ER degradation-enhancing alpha-mannosidase-like protein 1 [K10084]
- 111141658: ER degradation-enhancing alpha-mannosidase-like protein 2 isoform X1 [K10085]
- 111150866: ER degradation-enhancing alpha-mannosidase-like protein 3 isoform X1 [K10086]
- OS9 (111160175): protein OS-9 isoform X1 [K10088]
- 111154800: F-box only protein 2 [K10099]
- 111154886: F-box only protein 6 isoform X1 [K10100]
- 111161074: ubiquitin-conjugating enzyme E2 G1 [K10575; EC 2.3.2.23]
- 111158826: ubiquitin-conjugating enzyme E2 J1 [K10578; EC 2.3.2.23]
- 111154619: ubiquitin conjugation factor E4 B isoform X1 [K10597; EC 2.3.2.27]
- 111149412: E3 ubiquitin-protein ligase synoviolin isoform X1 [K10601; EC 2.3.2.27]
- 111157345: E3 ubiquitin-protein ligase AMFR [K10636; EC 2.3.2.36]
- MARCHF6 (111153457): E3 ubiquitin-protein ligase MARCH6 isoform X1 [K10661; EC 2.3.2.27]
- 111152181: E3 ubiquitin-protein ligase RNF5 [K10666; EC 2.3.2.27]
- 111160064: E3 ubiquitin-protein ligase RNF185 [K10666; EC 2.3.2.27]
- RAD23B (111146084): UV excision repair protein RAD23 homolog B [K10839]
- RAD23A (111162397): UV excision repair protein RAD23 homolog A isoform X1 [K10839]
- 111160241: ERO1-like protein alpha [K10950; EC 1.8.4.-]
- SEC61A2 (111155570): protein transport protein Sec61 subunit alpha [K10956]
- SEC61A1 (111159083): protein transport protein Sec61 subunit alpha [K10956]
- 111144739: ERO1-like protein beta [K10976; EC 1.8.4.-]
- 111146592: derlin-1 isoform X1 [K11519]
- 111148516: ataxin-3 isoform X1 [K11863; EC 3.4.22.-]
- 111150175: translocation protein SEC62 [K12275]
- 111159106: dolichyl-diphosphooligosaccharide---protein glycosyltransferase subunit 1 (ribophorin I) [K12666]
- 111141578: dolichyl-diphosphooligosaccharide---protein glycosyltransferase subunit 2 (ribophorin II) [K12667]
- 111160849: dolichyl-diphosphooligosaccharide---protein glycosyltransferase subunit DAD1/OST2 [K12668]
- 111154573: dolichyl-diphosphooligosaccharide---protein glycosyltransferase subunit DDOST/WBP1 [K12670]
- 111156724: translocon-associated protein subunit alpha [K13249]
- 111138947: translocon-associated protein subunit beta [K13250]
- 111147989: translocon-associated protein subunit gamma [K13251]
- VCP (111145449): transitional endoplasmic reticulum ATPase isoform X1 [K13525]
- 111151065: ubiquitin thioesterase OTU1 [K13719; EC 3.1.2.-]
- 111156644: thioredoxin domain-containing protein 5 isoform X1 [K13984; EC 5.3.4.1]
- 111157550: cytoskeleton-associated protein 4 [K13999]
- 111141406: ribosome-binding protein 1 [K14000]
- 111141025: nucleotide exchange factor SIL1 [K14001]
- PREB (111158465): prolactin regulatory element-binding protein [K14003]
- SEC13 (111143848): protein SEC13 homolog [K14004]
- SEC24C (111144815): protein transport protein Sec24C isoform X1 [K14007]
- SEC24B (111153827): protein transport protein Sec24B isoform X1 [K14007]
- 111147966: endoplasmic reticulum lectin 1 [K14008]
- BCAP31 (111139175): B-cell receptor-associated protein 31 [K14009]
- 111161886: UBX domain-containing protein 6 [K14011]
- 111141539: UBX domain-containing protein 1 [K14012]
- SVIP (111150037): small VCP/p97-interacting protein [K14014]
- 111160312: nuclear protein localization protein 4 [K14015]
- 111142640: ubiquitin fusion degradation protein 1 [K14016]
- 111159866: phospholipase A-2-activating protein [K14018]
- 111160734: protein phosphatase 1 regulatory subunit 15A [K14019]
- 111149055: wolfamin [K14020]
- 111152355: bcl-2 homologous antagonist\/killer [K14021]
- 111152591: selenoprotein S [K14025]
- SEL1L (111148525): protein sel-1 homolog 1 [K14026]
- 111157356: homocysteine-responsive endoplasmic reticulum-resident ubiquitin-like domain member 1 protein [K14027]
- TUSC3 (111144512): tumor suppressor candidate 3 isoform X1 [K19478]
- MAGT1 (111160897): magnesium transporter protein 1 [K19478]
- MAN1B1 (111145781): endoplasmic reticulum mannosyl-oligosaccharide 1,2-alpha-mannosidase isoform X1 [K23741; EC 3.2.1.209]
- 111145782: endoplasmic reticulum mannosyl-oligosaccharide 1,2-alpha-mannosidase-like isoform X1 [K23741; EC 3.2.1.209]
- 111154172: UBX domain-containing protein 2A [K24349]
- 111144539: UBX domain-containing protein 8 [K24351]
- 111156639: oligosaccharyltransferase complex subunit OSTC [K26501]
- TMEM258 (111149757): transmembrane protein 258 [K26502]
- 111152722: transmembrane protein 258 [K26502]
- KRTCAP2 (111138907): dolichyl-diphosphooligosaccharide--protein glycosyltransferase subunit KCP2 [K28202]

Name of this pathway: Protein processing in endoplasmic reticulum - Enhydra lutris kenyoni (northern sea otter)
KEGG pathway elk04141
Class: Genetic Information Processing > Folding, sorting and degradation

The endoplasmic reticulum (ER) is a subcellular organelle where proteins are folded with the help of lumenal chaperones. Newly synthesized peptides enter the ER via the sec61 pore and are glycosylated. Correctly folded proteins are packaged into transport vesicles that shuttle them to the Golgi complex. Misfolded proteins are retained within the ER lumen in complex with molecular chaperones. Proteins that are terminally misfolded bind to BiP and are directed toward degradation through the proteasome in a process called ER-associated degradation (ERAD). Accumulation of misfolded proteins in the ER causes ER stress and activates a signaling pathway called the unfolded protein response (UPR). In certain severe situations, however, the protective mechanisms activated by the UPR are not sufficient to restore normal ER function and cells die by apoptosis.
